Urea degradation in Thetidibacter halocola

Class: Nitrogen metabolism. Proteins placed by automatic annotation (unreviewed entries).

Sub-pathway: CO(2) and NH(3) from urea (urease route)
Step 1 of 1: urease (EC 3.5.1.5). Genes: ureC (KB874_21260, A0A8J7WHN0), ureB (KB874_21275, A0A8J8B9K6), ureA (KB874_21285, A0A8J8BA72)
  urea + 2 H2O + H(+) = hydrogencarbonate + 2 NH4(+) [RHEA:20557]
